Na+-translocating Fd:NADH oxidoreductase in Methylophilus TWE2

Genome GCF_001183865.1 (Betaproteobacteria); 1 of 6 orthologous groups present.

- RnfB, Na+-translocating ferredoxin:NAD+ oxidoreductase RNF, RnfB subunit (COG2878; EC 7.2.1.2): ACJ67_RS03275 (WP_049637858.1, 221 aa)
Not found in this genome: RnfA (COG4657), RnfC (COG4656), RnfD (COG4658), RnfE (COG4660), RnfG (COG4659)
